Pathway: alpha-Linolenic acid metabolism - Oryza glaberrima (African rice)
KEGG pathway ogl00592
Organism: Oryza glaberrima (African rice) (Eukaryotes > Plants > Monocots > Grass family)
Genes are placed on KEGG's reference pathway by orthology. The organism may not use every step.
Class: Metabolism > Lipid metabolism

Jasmonic acid biosynthesis (module M00113, complete in this genome):
1. (9Z,12Z,15Z)-Octadecatrienoic acid => 13(S)-HPOT. (9Z,12Z,15Z)-Octadecatrienoic acid + Oxygen <=> 13(S)-HPOT (R07869, EC 1.13.11.12). Catalysed by lipoxygenase: 127756388, 127756466, 127764142, 127768443, 127771945, 127774878, 127781268, 127781456.
2. 13(S)-HPOT => (9Z,15Z)-(13S)-12,13-Epoxyoctadeca-9,11,15-trienoic acid. 13(S)-HPOT <=> (9Z,15Z)-(13S)-12,13-Epoxyoctadeca-9,11,15-trienoic acid + H2O (R07863, EC 4.2.1.92). Catalysed by hydroperoxide dehydratase: 127763865, 127763967, 127767524, 127768833.
3. (9Z,15Z)-(13S)-12,13-Epoxyoctadeca-9,11,15-trienoic acid <=> (9S,13S,15Z)-12-Oxophyto-10,15-dienoate (R03402, EC 5.3.99.6). Catalysed by allene oxide cyclase: 127767923.
4. (9S,13S,15Z)-12-Oxophyto-10,15-dienoate => (9S,13S,15Z)-12-Oxo-10,11-dihydrophyto-15-enoate. (9S,13S,15Z)-12-Oxo-10,11-dihydrophyto-15-enoate + NADP+ <=> (9S,13S,15Z)-12-Oxophyto-10,15-dienoate + NADPH + H+ (R03401, EC 1.3.1.42). Catalysed by 12-oxophytodienoic acid reductase: 127754294, 127763531, 127764774, 127770601, 127771315, 127771499, 127775833, 127775924, 127775929, 127776325, 127777551, 127777556, 127782975.
5. (9S,13S,15Z)-12-Oxo-10,11-dihydrophyto-15-enoate => OPC8-CoA. ATP + (9S,13S,15Z)-12-Oxo-10,11-dihydrophyto-15-enoate + CoA <=> AMP + Diphosphate + OPC8-CoA (R07887, EC 6.2.1.-). Catalysed by OPC-8:0 CoA ligase 1: 127766568, 127780370.
6. OPC8-CoA => trans-2-Enoyl-OPC8-CoA. OPC8-CoA + FAD <=> trans-2-Enoyl-OPC8-CoA + FADH2 (R07888, EC 1.3.3.6). Catalysed by acyl-CoA oxidase: 127775869.
7. trans-2-Enoyl-OPC8-CoA => 3-Oxo-OPC8-CoA. 3-Hydroxy-OPC8-CoA <=> trans-2-Enoyl-OPC8-CoA + H2O (R07889, EC 4.2.1.17). Catalysed by enoyl-CoA hydratase/3-hydroxyacyl-CoA dehydrogenase: 127761428, 127773505, 127774116, 127785171. Alternatively: 3-Hydroxy-OPC8-CoA + NAD+ <=> 3-Oxo-OPC8-CoA + NADH + H+ (R07890, EC 1.1.1.211, 1.1.1.35). Catalysed by enoyl-CoA hydratase/3-hydroxyacyl-CoA dehydrogenase: 127761428, 127773505, 127774116, 127785171.
8. 3-Oxo-OPC8-CoA => OPC6-CoA. OPC6-CoA + Acetyl-CoA <=> CoA + 3-Oxo-OPC8-CoA (R07891, EC 2.3.1.16). Catalysed by acetyl-CoA acyltransferase 1: 127752854, 127762698.
9. OPC6-CoA => trans-2-Enoyl-OPC6-CoA. OPC6-CoA + FAD <=> trans-2-Enoyl-OPC6-CoA + FADH2 (R07892, EC 1.3.3.6). Catalysed by acyl-CoA oxidase: 127775869.
10. trans-2-Enoyl-OPC6-CoA => 3-Oxo-OPC6-CoA. 3-Hydroxy-OPC6-CoA <=> trans-2-Enoyl-OPC6-CoA + H2O (R07893, EC 4.2.1.17). Catalysed by enoyl-CoA hydratase/3-hydroxyacyl-CoA dehydrogenase: 127761428, 127773505, 127774116, 127785171. Alternatively: 3-Hydroxy-OPC6-CoA + NAD+ <=> 3-Oxo-OPC6-CoA + NADH + H+ (R07894, EC 1.1.1.211, 1.1.1.35). Catalysed by enoyl-CoA hydratase/3-hydroxyacyl-CoA dehydrogenase: 127761428, 127773505, 127774116, 127785171.
11. 3-Oxo-OPC6-CoA => OPC4-CoA. OPC4-CoA + Acetyl-CoA <=> CoA + 3-Oxo-OPC6-CoA (R07895, EC 2.3.1.16). Catalysed by acetyl-CoA acyltransferase 1: 127752854, 127762698.
12. OPC4-CoA => trans-2-Enoyl-OPC4-CoA. OPC4-CoA + FAD <=> trans-2-Enoyl-OPC4-CoA + FADH2 (R07896, EC 1.3.3.6). Catalysed by acyl-CoA oxidase: 127775869.
13. trans-2-Enoyl-OPC4-CoA => 3-Oxo-OPC4-CoA. 3-Hydroxy-OPC4-CoA <=> trans-2-Enoyl-OPC4-CoA + H2O (R07897, EC 4.2.1.17). Catalysed by enoyl-CoA hydratase/3-hydroxyacyl-CoA dehydrogenase: 127761428, 127773505, 127774116, 127785171. Alternatively: 3-Hydroxy-OPC4-CoA + NAD+ <=> 3-Oxo-OPC4-CoA + NADH + H+ (R07898, EC 1.1.1.211, 1.1.1.35). Catalysed by enoyl-CoA hydratase/3-hydroxyacyl-CoA dehydrogenase: 127761428, 127773505, 127774116, 127785171.
14. 3-Oxo-OPC4-CoA => (+)-7-Isojasmonic acid CoA. (+)-7-Isojasmonic acid CoA + Acetyl-CoA <=> CoA + 3-Oxo-OPC4-CoA (R07899, EC 2.3.1.16). Catalysed by acetyl-CoA acyltransferase 1: 127752854, 127762698.
15. (+)-7-Isojasmonic acid CoA => (+)-7-Isojasmonic acid. Reaction R07902. No gene is listed for this step.

Further reactions:
  (9Z,12Z,15Z)-Octadecatrienoic acid => 9(S)-HPOT. (9Z,12Z,15Z)-Octadecatrienoic acid + Oxygen <=> 9(S)-HPOT (R07864, EC 1.13.11.12). Catalysed by lipoxygenase: 127756388, 127756466, 127764142, 127768443, 127771945, 127774878, 127781268, 127781456.
  9(S)-HPOT => 9,10-EOT. 9(S)-HPOT <=> 9,10-EOT + H2O (R07865, EC 4.2.1.92). Catalysed by hydroperoxide dehydratase: 127763865, 127763967, 127767524, 127768833.
  9(S)-HPOT => 3,6-Nonadienal + 9-Oxononanoic acid. 9(S)-HPOT <=> 9-Oxononanoic acid + 3,6-Nonadienal (R07868). Catalysed by hydroperoxide lyase: 127764640.
  (9Z,12Z,15Z)-Octadecatrienoic acid => 2(R)-HPOT. (9Z,12Z,15Z)-Octadecatrienoic acid + Oxygen <=> 2(R)-HPOT (R12775, EC 1.13.11.92). Catalysed by fatty acid alpha-dioxygenase: 127757523.
  13(S)-HPOT => 3-Hexenal + 12-Oxo-9(Z)-dodecenoic acid. 13(S)-HPOT <=> 12-Oxo-9(Z)-dodecenoic acid + 3-Hexenal (R07870). Catalysed by hydroperoxide lyase: 127764640.
  3-Hexenal => 3-Hexenol. 3-Hexenal + NADH + H+ <=> 3-Hexenol + NAD+ (R10783, EC 1.1.1.1). Catalysed by alcohol dehydrogenase class-P: 127753741, 127753742, 127753743.
  9-Hydroxy-12-oxo-10(E),15(Z)-octadecadienoic acid => 9-Hydroxy-12-oxo-15(Z)-octadecenoic acid. 9-Hydroxy-12-oxo-10(E),15(Z)-octadecadienoic acid + NADPH + H+ <=> 9-Hydroxy-12-oxo-15(Z)-octadecenoic acid + NADP+ (R12141, EC 1.3.1.-). Catalysed by chloroplastic oxoene reductase: 127769853, 127769869, 127770687, 127771534, 127783496, 127785146.
  (-)-Jasmonic acid => Methyl jasmonate. S-Adenosyl-L-methionine + (-)-Jasmonic acid <=> S-Adenosyl-L-homocysteine + Methyl jasmonate (R05759, EC 2.1.1.141). Catalysed by jasmonate O-methyltransferase: 127774147.
  Phosphatidylcholine => (9Z,12Z,15Z)-Octadecatrienoic acid. Phosphatidylcholine + H2O <=> 1-Acyl-sn-glycero-3-phosphocholine + (9Z,12Z,15Z)-Octadecatrienoic acid (R07859, EC 3.1.1.4). Catalysed by secretory phospholipase A2: 127765598; TAG lipase / steryl ester hydrolase / phospholipase A2 / LPA acyltransferase: 127766754, 127783538.
  Phosphatidylcholine => (9Z,12Z,15Z)-Octadecatrienoic acid. Phosphatidylcholine + H2O <=> 2-Acyl-sn-glycero-3-phosphocholine + (9Z,12Z,15Z)-Octadecatrienoic acid (R07860, EC 3.1.1.32). Catalysed by phospholipase A1: 127753644; phospholipase A1: 127771812, 127785206.

Other genes on the map:
  127755341: acyl-coenzyme
  127759832: acyl-coenzyme
  127773829: acyl-coenzyme
  127776757: peroxisomal acyl-coenzyme
  127776943: acyl-coenzyme
  127777985: acyl-coenzyme

Modules complete in this genome:
  Jasmonic acid biosynthesis (M00113)
